Carbohydrate metabolism > trehalose metabolism > trehalase
Utricularia gibba, MapMan bin assignment (PLAZA 5.0)

Identifier: 3.3.3
Parent bin: Carbohydrate metabolism > trehalose metabolism

Genes assigned to this bin (2):
- unitig_1.g29358
- unitig_747.g22055
